ABC transporters - Veillonella dispar
KEGG pathway vdn02010
Organism: Veillonella dispar (Prokaryotes > Bacteria > other Bacillota > Veillonella)
The steps and any description are KEGG's general ones. This genome's genes are matched to them by orthology.
Class: Environmental Information Processing > Membrane transport

The ATP-binding cassette (ABC) transporters form one of the largest known protein families, and are widespread in bacteria, archaea, and eukaryotes. They couple ATP hydrolysis to active transport of a wide variety of substrates such as ions, sugars, lipids, sterols, peptides, proteins, and drugs. The structure of a prokaryotic ABC transporter usually consists of three components; typically two integral membrane proteins each having six transmembrane segments, two peripheral proteins that bind and hydrolyze ATP, and a periplasmic (or lipoprotein) substrate-binding protein. Many of the genes for the three components form operons as in fact observed in many bacterial and archaeal genomes. On the other hand, in a typical eukaryotic ABC transporter, the membrane spanning protein and the ATP-binding protein are fused, forming a multi-domain protein with the membrane-spanning domain (MSD) and the nucleotide-binding domain (NBD).

Interactions and regulation (reference wiring, genes placed by orthology):
* L-Glutamine is linked to the complex of artM_2 + glnP + glnH_2/glnH_3 (relation type not given).
* Fe3+ is linked to NCTC11831_00675 [afuA] (relation type not given).
* Molybdate is linked to the complex of fbpC + modB + modA (relation type not given).
* L-Cystine is linked to the complex of tcyC + yxeN_2 + yxeN_1 + tcyK (relation type not given).
* Lipopolysaccharide is linked to the complex of lptB_2 + lptG (relation type not given).
* Betaine/Choline/L-Proline is linked to opuBC (relation type not given).
* L-Valine/L-Leucine/L-Isoleucine is linked to the complex of livF + lptB_1 + livH_1 + livH_2 + braC (relation type not given).
* D-Methionine is linked to the complex of metN2_1/metN + metP/metI + metQ_3 group (metQ_3, metQ_2, metQ_1, NCTC11831_01762 [metQ]) (relation type not given).
* Oligopeptide is linked to the complex of gsiA_3 + gsiA_4 + oppC + oppB + oppA (relation type not given).
* Phospholipid is linked to the complex of NCTC11831_01417 [mlaF] + mlaE + mlaD (relation type not given).
* Zinc cation is linked to the complex of hmuV + znuB + adcA (relation type not given).
* Zinc cation/Manganese/Fe2+ is linked to the complex of NCTC11831_00188 [troB] + mntB_1 + mntB_2 + troA (relation type not given).
* AI-2/D-Ribose/D-Xylose is linked to the complex of rbsA + rbsC + rbsB (relation type not given).
* Biotin is linked to bioY2/bioY (relation type not given).
* Biotin is linked to the complex of ecfT_2/ecfT_1 + ecfA1_2/ykoD + bioY2/bioY + ecfA2/ecfA1_1 (relation type not given).

Genes:
* modA (NCTC11831_00295): Molybdate-binding periplasmic protein precursor [K02020]
* modB (NCTC11831_00296): Molybdenum transport system permease protein modB [K02018]
* fbpC (NCTC11831_00297): Fe(3+) ions import ATP-binding protein FbpC [K02017; EC 7.3.2.5]
* NCTC11831_00675: ABC-type thiamine transport system, periplasmic component [K02012]
* opuBC (NCTC11831_01848): Choline-binding protein precursor [K05845, K05846]
* mlaD (NCTC11831_01416): Probable phospholipid ABC transporter-binding protein mlaD [K02067]
* mlaE (NCTC11831_01418): Probable phospholipid ABC transporter permease protein mlaE [K02066]
* NCTC11831_01417: Uncharacterized ABC transporter ATP-binding protein HI_1087 [K02065]
* rbsB (NCTC11831_00105): D-ribose-binding periplasmic protein precursor [K10439]
* rbsC (NCTC11831_00106): Ribose transport system permease protein rbsC [K10440]
* rbsA (NCTC11831_00107): Ribose import ATP-binding protein RbsA [K10441; EC 7.5.2.7]
* rbsD (NCTC11831_00108): D-ribose pyranase [K06726; EC 5.4.99.62]
* glnH_2 (NCTC11831_00339): Glutamine-binding periplasmic protein precursor [K10036]
* glnH_3 (NCTC11831_01156): Glutamine-binding periplasmic protein precursor [K10036]
* glnP (NCTC11831_01155): Glutamine transport system permease protein glnP [K10037]
* artM_2 (NCTC11831_01154): Arginine transport ATP-binding protein ArtM [K10038; EC 7.4.2.1]
* tcyK (NCTC11831_00099): L-cystine-binding protein tcyK precursor [K16957]
* yxeN_1 (NCTC11831_00100): Probable amino-acid permease protein yxeN [K16958]
* yxeN_2 (NCTC11831_00101): Probable amino-acid permease protein yxeN [K16959]
* tcyC (NCTC11831_00102): L-cystine import ATP-binding protein TcyC [K16960; EC 7.4.2.1]
* braC (NCTC11831_01274): Leucine-, isoleucine-, valine-, threonine-, and alanine-binding protein precursor [K01999]
* livH_2 (NCTC11831_01273): LIV-I protein H [K01997]
* livH_1 (NCTC11831_01272): LIV-I protein H [K01998]
* lptB_1 (NCTC11831_01271): Lipopolysaccharide export system ATP-binding protein LptB [K01995]
* livF (NCTC11831_01270): LIV-I protein F [K01996]
* NCTC11831_01762: 29 kDa protein [K02073]
* metQ_3 (NCTC11831_01813): D-methionine-binding lipoprotein metQ precursor [K02073]
* metQ_2 (NCTC11831_00393): Methionine-binding lipoprotein metQ precursor [K02073]
* metQ_1 (NCTC11831_00246): Methionine-binding lipoprotein metQ precursor [K02073]
* metP (NCTC11831_00245): Methionine import system permease protein MetP [K02072]
* metI (NCTC11831_00410): D-methionine transport system permease protein metI [K02072]
* metN2_1 (NCTC11831_00244): Methionine import ATP-binding protein MetN 2 [K02071]
* metN (NCTC11831_00409): Methionine import ATP-binding protein MetN [K02071]
* oppA (NCTC11831_01453): Stage 0 sporulation protein KA [K15580]
* oppB (NCTC11831_01458): Oligopeptide transport system permease protein oppB [K15581]
* oppC (NCTC11831_01457): Oligopeptide transport system permease protein oppC [K15582]
* gsiA_4 (NCTC11831_01456): Glutathione import ATP-binding protein GsiA [K15583]
* gsiA_3 (NCTC11831_01455): Glutathione import ATP-binding protein GsiA [K10823]
* adcA (NCTC11831_00227): Probable zinc transport system zinc-binding lipoprotein AdcA precursor [K09815]
* znuB (NCTC11831_00225): High-affinity zinc uptake system membrane protein znuB [K09816]
* hmuV (NCTC11831_00226): Hemin import ATP-binding protein HmuV [K09817; EC 7.2.2.20]
* troA (NCTC11831_00189): Tromp-1 [K11707]
* mntB_2 (NCTC11831_00187): Manganese transport system membrane protein mntB [K11708]
* mntB_1 (NCTC11831_00186): Manganese transport system membrane protein mntB [K11709]
* NCTC11831_00188: Uncharacterized ABC transporter ATP-binding protein HI_1470 [K11710; EC 7.2.2.5]
* bioY2 (NCTC11831_01288): Biotin ECF transporter S component BioY2 [K03523]
* bioY (NCTC11831_00257): Biotin ECF transporter S component BioY [K03523]
* ecfT_2 (NCTC11831_01581): Energy-coupling factor transporter transmembrane protein EcfT [K16785]
* ecfT_1 (NCTC11831_00117): Energy-coupling factor transporter transmembrane protein EcfT [K16785]
* ecfA1_2 (NCTC11831_01583): Energy-coupling factor transporter ATP-binding protein EcfA1 [K16786; EC 7.-.-.-]
* ykoD (NCTC11831_00115): Putative HMP/thiamine import ATP-binding protein YkoD [K16786; EC 7.-.-.-]
* ecfA2 (NCTC11831_01582): Energy-coupling factor transporter ATP-binding protein EcfA2 [K16787; EC 7.-.-.-]
* ecfA1_1 (NCTC11831_00116): Energy-coupling factor transporter ATP-binding protein EcfA 1 [K16787; EC 7.-.-.-]
* lptG (NCTC11831_01391): Lipopolysaccharide export system permease protein lptG [K11720]
* lptB_2 (NCTC11831_01392): Lipopolysaccharide export system ATP-binding protein LptB [K06861; EC 7.5.2.5]
* ftsX (NCTC11831_01143): Cell division protein FtsX [K09811]
* ftsE (NCTC11831_01144): Cell division ATP-binding protein FtsE [K09812]
* NCTC11831_01402: Putative multidrug export ATP-binding/permease protein SAV1866 [K11085; EC 7.5.2.6]
* yheI (NCTC11831_01053): Probable multidrug resistance ABC transporter ATP-binding/permease protein YheI [K18889]
* yheH (NCTC11831_01052): Probable multidrug resistance ABC transporter ATP-binding/permease protein YheH [K18890]
* msbA_2 (NCTC11831_00248): Lipid A export ATP-binding/permease protein MsbA [K18887]
* msbA_1 (NCTC11831_00247): Lipid A export ATP-binding/permease protein MsbA [K18888]
* cydD (NCTC11831_01464): ATP-binding/permease protein CydD [K16014]
